Sucrose metabolism in Pseudomonas batumici

Class: Glycan biosynthesis. Proteins placed by automatic annotation (unreviewed entries).

Other members. Genes: UCMB321_3080 (A0A0C2I8C8)
